chlorophyll a biosynthesis I

Organism: Zea mays B73
Source: MaizeGDB_E2P2_B73 E2P2 pathway table (computationally predicted pathway/genome database)

Identifier: PWY-5086
Pathway class: Chlorophyll a Biosynthesis
Linked pathways: chlorophyll a -> chlorophyll a degradation I; chlorophyllide a -> 3,8-divinyl-chlorophyllide a biosynthesis I (aerobic, light-dependent)
Evidence in the reference record: author statement, computational

Summary (from the reference record of this pathway):
General Information: chlorophyll a (Chla) and chlorophyll b (Chlb) are light harvesting pigments that function to capture photons and transfer them to the reaction centers. Chla and Chlb share the same structure except for the side chain at C-7 which is a methyl group in Chla and a formyl group in Chlb. Chla biosynthesis occurs via a number of routes including the esterification of chlorophyllide a with phytyl diphosphate (this pathway). chlorophyll a is found in all green plants, cyanobacteria, euglenozoa, and all photosynthetic algae. Enzyme Information: The enzyme responsible for the esterification reaction (chlorophyll synthase) was shown to prefer phytyl diphosphate to geranylgeranyl diphosphate as cosubstrate, and could perform the esterification reaction both with Chla and Chlb.

Reaction steps:
1. 3,8-divinyl chlorophyllide a + NADPH + H+ => chlorophyllide a + NADP+ (EC 1.3.1.75; RXN-5286)
   enzyme: 3,8-divinyl protochlorophyllide a 8-vinyl-reductase (NADPH), encoded by Zm00001eb016830, Zm00001eb227320
2. chlorophyllide a + phytyl diphosphate + H+ => chlorophyll a + diphosphate (EC 2.5.1.62; RXN1F-66)
   enzyme: chlorophyll synthase, encoded by Zm00001eb286140

Genes (3): Zm00001eb016830, Zm00001eb227320, Zm00001eb286140
